syringetin biosynthesis

Organism: Arabidopsis thaliana
Source: AraCyc 15.0
This pathway was predicted computationally in this organism.

Identifier: PWY-5391
Pathway class: Flavonol Biosynthesis
Linked pathways: (+)-dihydrokaempferol -> flavonol biosynthesis
Evidence: computational

Summary:
Supporting evidence for this pathway in Arabidopsis thaliana col: The expected taxonomic range of the pathway includes Arabidopsis thaliana col. 

Summary from MetaCyc:

General Background

The 3',5'-methylated flavonol syringetin and its precursor myricetin has been found throughout the plant kingdom (e.g. [PMID 1367884] [PMID 10856635] [PMID 14690384] [PMID 15806302] but as for many other flavonoids the glycosylated derivatives occur more frequently than their aglycons. 

The occurrence of laricitrin, the 3'-monomethylated derivative of myricetin and direct precursor for syringetin has been verified during metabolic profiling in plants [PMID 17002441]. That demonstrates the existence of that compound (and its glucosides) on its own, indicating that laricitrin is not merely a transient intermediate of the pathway as assumed earlier. The pharmaceutical importance for human health has been demonstrated for many flavonols (for example pinobanksin biosynthesis, kaempferol glycoside biosynthesis (Arabidopsis), rutin biosynthesis). Similar reports exist with regard to myricetin and its methylated derivatives. The therapeutic potential of these compounds are considerable, as antioxidants as well as their use as anti-inflammatory, antiartherosclerotic and antithrombotic agents that have been revealed in related animal research (reviewed by [PMID 9251891]). Moreover, myricetin was found to reduce the danger of skin cancer, indicating its usefulness as an anticarcinogen [PMID 3128399]. 

About This Pathway

The enzymatic step(s) representing the entry towards the biosynthetic route of syringetin are catalyzed by enzymes that form the intermediate dihydromyricetin. That is the first flavonol bearing three hydroxyl groups on the flavonoid B-ring. Dihydromyricetin is the branch point flavonol that is central to both the formation of syringetin and the biosynthesis of corresponding anthocyanins such as delphinidin (see anthocyanin biosynthesis (delphinidin 3-O-glucoside)) and derivatives thereof (e.g. petunidin, hirsutin, ternatin). The enzymes catalyzing the formation of dihydromyrecetin are cytochrome P450 dependent monooxygenases that either introduce two hydroxyl groups to dihydrokaempferol (flavonoid 3',5'-hydroxylases)(e.g. [PMID 10476065]) or form that compound using the successive interconnection of flavonoid 3'-hydroxylase (e.g. [PMID 10504566]) and flavonoid 3',5'-hydroxylase (e.g. [PMID 10567704]) via dihydroquercetin.

The 2-oxoglutarate dependent flavonol synthase catalyzing the formation of flavonols from dihydroflavonols (EC 1.14.11.23) have been found in several plants [PMID 16556978] [PMID 12620339] [PMID 12782296] however the specific conversion of dihyromyricetin to myricetin remains to be corroborated. 

The final step in the pathway, the 3'- and 5'-O-methylation forming laricitrin and syringetin, respectively is carried out by a unique O-methyltransferase (CrOMT2) that catalyzes two consecutive methylation steps on the same substrate. It was demonstrated that dihydromyricetin was also a suitable substrate for this enzyme. The methylation pattern corresponds to the glycosides and anthocyanins found in Catharanthus roseus which supports the involvement of CrOMT2 in their biosynthesis [PMID 12482447].

Steps:
1. (+)-dihydrokaempferol + NADPH + oxygen => (+)-taxifolin + NADP+ + H2O (EC 1.14.13.21; RXN-525)
   enzyme: flavonoid 3'-monooxygenase, encoded by AT3G61880.2, AT4G12334.1; evidence: computational
   enzyme: flavonoid 3-hydroxylase, encoded by CYP75B1 (AT5G07990.1); evidence: experimental, PMID 11030432
2. (+)-taxifolin + oxygen + NADPH + H+ => (+)-dihydromyricetin + NADP+ + H2O (EC 1.14.13; RXN-13718)
   enzyme: (+)-taxifolin 5'-hydroxylase, encoded by AT4G12334.1; evidence: computational
3. (+)-dihydromyricetin + 2-oxoglutarate + oxygen => myricetin + succinate + CO2 + H2O (EC 1.14.11.23; RXN-8450)
   no enzyme is linked to this step in the database
4. S-adenosyl-L-methionine + myricetin => H+ + laricitrin + S-adenosyl-L-homocysteine (EC 2.1.1.267; RXN-8451)
   enzyme: myricetin 3'-O-methyltransferase, encoded by OMT1 (AT5G54160.1); evidence: experimental, PMID 19340986
5. S-adenosyl-L-methionine + laricitrin => syringetin + S-adenosyl-L-homocysteine + H+ (EC 2.1.1.267; RXN-8452)
   no enzyme is linked to this step in the database

Genes (12): CYP78A9, TT7, AT4G12334, OMT1, FLS1, JRG21, FLS3, FLS6, FLS4, FLS2, FLS5, AT5G48020
